Organism: Homo sapiens
Modification: phosphorylation
Evidence: text mining, prediction, high-throughput screens or automatic expansion of pathway diagrams; not curated as such by hand; the effect may be indirect

Proteins and sites reported downstream:
DDX20: Thr688 [PhosphoNetworks]
GRIA1: Ser863 [REACH, Sparser; PMID 25838241]
MYL9: Thr19 [REACH; PMID 16201970]; Ser20 [NCI-PID, REACH; PMID 11278951, 16201970, 20827300]
NACA: Thr92 [PhosphoNetworks]
NFKBIA: Ser32 [REACH; PMID 25398317]
NOC2L: Ser67 [PhosphoNetworks]; Ser121 [PhosphoNetworks]; Ser672 [PhosphoNetworks]
PPP1R14A: Ser136 [PhosphoNetworks]
PRKACA: Ser140 [PhosphoNetworks]
RELA: Ser536 [REACH; PMID 25004182, 26569329]
RICTOR: Thr1135 [REACH, Sparser; PMID 22310280]
YAP1: Ser127 [RLIMS-P; PMID 24356468]

Upstream protein: ILK
Protein name: Scaffold protein ILK